EMBL GEMs Tropicimonas sediminicola DSM 29339: Glycerolipid metabolism
Organism: Tropicimonas sediminicola DSM 29339
3 reactions and 5 genes.
The model file names no subsystems; reactions are grouped by the subsystem or pathway that their identifiers have in BiGG, VMH, KEGG or MetaCyc, so a group may be only a fragment of its pathway.

1. Alcohol dehydrogenase  glycerol  NADP (ALCD19y), EC 1.1.1.72
   D-Glyceraldehyde + H+ + NADPH -> Glycerol + NADP+  (cytosol)
   Genes: WP_089233845.1 or WP_089234250.1

2. Dihydroxyacetone kinase (DHAK), EC 2.7.1.29
   ATP + Dihydroxyacetone -> ADP + Dihydroxyacetone phosphate + H+  (cytosol)
   Genes: WP_089231871.1 or WP_089235293.1

3. D-Glyceraldehyde dehydrogenase (GLYALDDr), EC 1.2.1.3
   D-Glyceraldehyde + H2O + NAD+ -> (R)-Glycerate + 2 H+ + NADH  (cytosol)
   Genes: WP_089234292.1